MapMan bin: Lipid metabolism > fatty acid biosynthesis > acetyl-CoA generation > plastidial acetyl-CoA synthetase
Species: Durio zibethinus
Database: MapMan bin assignment (PLAZA 5.0)
Identifier: 5.1.2.3
Parent bin: Lipid metabolism > fatty acid biosynthesis > acetyl-CoA generation

Genes assigned to this bin (2):
- Duzib128G1600
- Duzib114G0127
